Organism: Paracoccidioides brasiliensis. Proteins placed by automatic annotation (unreviewed entries).

Other members. Genes: PADG_07511 (C1GJS5)

Pathway: S-adenosylmethioninamine biosynthesis (amine and polyamine biosynthesis) in Paracoccidioides brasiliensis.
